Flavonoid, isoflavonoid, and polyphenol metabolism in Prevotella denticola CRIS 18C A
Subsystem of AGORA2 Prevotella denticola CRIS 18C A, a genome-scale metabolic model of Prevotella denticola CRIS 18C A, version 2.01. It holds 8 reactions and 8 genes.
Reactions are grouped by the subsystem they have in other AGORA2 strains.

1. S-Adenosyl-L-methionine:zymosterol C-methyltransferase (AMZMT)
   S-Adenosyl-L-methionine + zymosterol <=> S-Adenosyl-L-homocysteine + Fecosterol + H+  (cytoplasm)
   Genes: HMPREF9303_RS11560 or ACZ5GZ_RS03600

2. S-Adenosyl-L-methionine: Cycloartenol Methyltransferase (CARTNLMT)
   S-Adenosyl-L-methionine + Cycloartenol <=> 24-Methylenecycloartanol + S-Adenosyl-L-homocysteine + H+  (cytoplasm)
   Genes: ACZ5GZ_RS03600 or HMPREF9303_RS11560

3. S-adenosyl-L-methionine:16-methoxy-2,3-dihydro-3-hydroxytabersonine N-methyltransferase (MDHHTMT)
   16-Methoxy-2,3-dihydro-3-hydroxytabersonine + S-Adenosyl-L-methionine <=> S-Adenosyl-L-homocysteine + Deacetoxyvindoline + H+  (cytoplasm)
   Genes: HMPREF9303_RS06670 or panB

4. (R)-mandelate:NAD+ 2-oxidoreductase (MNDLTOR)
   NAD+ + (R)-Mandelate <=> Benzoylformate + H+ + NADH  (cytoplasm)
   Genes: ACZ5GZ_RS06880 or HMPREF9303_RS03860

5. (R)-(+)-Citronellal:NAD+ Oxidoreductase (RCTRNLOR)
   H2O + NAD+ + (R)-(+)-Citronellal <=> Citronellate + 2 H+ + NADH  (cytoplasm)
   Genes: HMPREF9303_RS03860 or ACZ5GZ_RS06880

6. (S)-(-)-Citronellal:NAD+ Oxidoreductase (SCTRNLOR)
   H2O + NAD+ + (S)-3,7-Dimethyloct-6-enal <=> Citronellate + 2 H+ + NADH  (cytoplasm)
   Genes: HMPREF9303_RS03860 or ACZ5GZ_RS06880

7. violaxanthin-neoxanthin isomerase (epoxide-opening) (VXNTHNNI)
   Violaxanthin <=> Neoxanthin  (cytoplasm)
   Genes: HMPREF9303_RS07465 or WP_004354318.1

8. violaxanthin-neoxanthin isomerase (epoxide-opening) (VXTHNNXI)
   9-cis-Neoxanthin <=> 9-cis-Violaxanthin  (cytoplasm)
   Genes: HMPREF9303_RS07465 or WP_004354318.1